A KEGG organism pathway
Organism: Akkermansia massiliensis (Prokaryotes > Bacteria > Verrucomicrobiota > Akkermansia)
Derived from the reference map by orthology, which does not show that the pathway is active here.

[Genes]
* J5W79_02115: 3'-5' exonuclease [K02342; EC 2.7.7.7]
* dnaE (J5W79_02340): DNA polymerase III subunit alpha [K02337; EC 2.7.7.7]
* dnaX (J5W79_03700): DNA polymerase III subunit gamma/tau [K02343; EC 2.7.7.7]
* J5W79_07190: hypothetical protein [K02341; EC 2.7.7.7]
* holA (J5W79_05955): DNA polymerase III subunit delta [K02340; EC 2.7.7.7]
* J5W79_05930: DNA polymerase III subunit beta [K02338; EC 2.7.7.7]
* dnaB (J5W79_02630): replicative DNA helicase [K02314; EC 5.6.2.3]
* dnaG (J5W79_09505): DNA primase [K02316; EC 2.7.7.101]
* J5W79_11655: single-stranded DNA-binding protein [K03111]
* J5W79_07490: ribonuclease HII [K03470; EC 3.1.26.4]
* J5W79_01825: ribonuclease HIII [K03471; EC 3.1.26.4]
* polA (J5W79_11260): DNA polymerase I [K02335; EC 2.7.7.7]

Name of this pathway: DNA replication - Akkermansia massiliensis
KEGG pathway amak03030
Class: Genetic Information Processing > Replication and repair
